Polypeptide chain elongation in Photobacterium damselae subsp. damselae CIP 102761

Class: Protein biosynthesis. Proteins placed by automatic annotation (unreviewed entries).

Other members. Genes: efp (VDA_003052, D0Z0I8)
